Organism: Seriola dumerili. Proteins placed by automatic annotation (unreviewed entries).

Sub-pathway: betaine aldehyde from choline (cytochrome c reductase route)
Step 1 of 1: choline dehydrogenase (EC 1.1.99.1). Genes: ENSSDUG00000015704.1 (A0A3B4UUQ2)
  choline + A = betaine aldehyde + AH2 [RHEA:17433]

Pathway: betaine biosynthesis via choline pathway (amine and polyamine biosynthesis) in Seriola dumerili.
